One subsystem of EMBL GEMs Herbiconiux ginsengi CGMCC 4 3491, a genome-scale metabolic model of Herbiconiux ginsengi CGMCC 4 3491: 4 reactions and 1 gene.
The model file names no subsystems; reactions are grouped by the subsystem or pathway that their identifiers have in BiGG, VMH, KEGG or MetaCyc, so a group may be only a fragment of its pathway.

reaction | equation | compartment | EC | gene rule | PMID
FmnRD dependent monooxygenase  methanesulfonate | Methanesulfonate + O2 + Flavin mononucleotide reduced → Formaldehyde + FMN + H+ + H2O + Sulfite | cytosol | - | WP_092552368.1 | -
FMN dependent monooxygenase  butanesulfonate | O2 + Butanesulfonate + Flavin mononucleotide reduced → Butanal + FMN + H+ + H2O + Sulfite | cytosol | - | WP_092552368.1 | -
FMN dependent monooxygenase  hexanesulfonate | O2 + Flavin mononucleotide reduced + Hexanesulfonate → FMN + H+ + H2O + Sulfite + Hexanal | cytosol | - | WP_092552368.1 | -
FMN dependent monooxygenase  taurine | O2 + Taurine + Flavin mononucleotide reduced → FMN + H+ + H2O + Sulfite + Aminoacetaldehyde | cytosol | - | WP_092552368.1 | -

Subsystem: Phosphate and sulfur